MapMan bin: Vesicle trafficking > multi-pathway trafficking regulation > target membrane fusion > SNARE membrane fusion complexes > Qb-type SNARE components > VTI-group component
Species: Spirodela polyrhiza
Database: MapMan bin assignment (MapMan store resource 545)
Identifier: 22.5.3.1.2.1
Parent bin: Vesicle trafficking > multi-pathway trafficking regulation > target membrane fusion > SNARE membrane fusion complexes > Qb-type SNARE components

Genes assigned to this bin (2):
- spipo9g0006500
- spipo3g0079200
